Transferases: transferring sulfur-containing groups (EC 2.8) in the metabolic network rhea_YARLI of Yarrowia lipolytica (strain CLIB 122 / E 150) (Yeast) (Candida lipolytica)

- lipoyl synthase: 2 oxidized [2Fe-2S]-[ferredoxin] + [[Fe-S] cluster scaffold protein carrying a second [4Fe-4S](2+) cluster] + N(6)-octanoyl-L-lysyl-[protein] + 2 S-adenosyl-L-methionine <=> 2 reduced [2Fe-2S]-[ferredoxin] + N(6)-[(R)-dihydrolipoyl]-L-lysyl-[protein] + [[Fe-S] cluster scaffold protein] + 2 5'-deoxyadenosine + 2 hydrogen sulfide + 4 Fe(3+) + 2 L-methionine [generic compartment 1]. Genes: YALI0E10571g. EC 2.8.1.8
